# Amorphotheca resinae ATCC 22711 (Amore1)

Carbohydrate-active enzymes of this genome, by CAZy family (JGI protein ids).
Taxonomy ID: 857342
Lineage: cellular organisms; Eukaryota; Opisthokonta; Fungi; Dikarya; Ascomycota; saccharomyceta; Pezizomycotina; leotiomyceta; sordariomyceta; Leotiomycetes; Helotiales; Amorphothecaceae; Amorphotheca; Amorphotheca resinae
PMID: 29315638
Glycoside Hydrolases (GH) in 160 proteins; GlycosylTransferases (GT) in 91 proteins; Polysaccharide Lyases (PL) in 2 proteins; Carbohydrate Esterases (CE) in 9 proteins; Auxiliary Activitys (AA) in 27 proteins; Carbohydrate-Binding Modules (CBM) in 21 proteins

GH1
  99748
  121803
GH2
  102165
  147185
  147253
GH3
  50225
  26392
  117809
  50425
  59326
  51669
  107780
GH5
  118575
  86661
  28270
  109248
  22815
  110282
  23067
  24878
  144401
GH10
  64406
GH12
  37122
GH13
  103869
  36364
  128094
GH13+GH133
  131415
GH15
  103318
GH15+CBM20
  69289
  148360
GH16
  93336
  55588
  134051
  94635
  56713
  97289
  48890
  101025
  121806
  51268
  142395
  105265
  98952
GH17
  35818
  131363
  92835
  32723
  35747
  110392
GH18
  130360
  17370
  66575
  53144
  22887
  129458
  112313
  87238
  44147
GH18+CBM1
  20441
GH20
  51274
  180228
GH27
  102927
  52464
  145794
GH27+CBM35
  59595
GH27+CBMnc
  20614
GH28
  275353
  140976
  110139
GH31
  26312
  139172
  58784
GH35
  142937
  108588
GH36
  59668
GH37
  23957
GH38
  112851
GH43
  105649
GH47
  112495
  92721
  94776
  126352
  54047
  54333
  31715
  136225
  31789
GH51
  16136
  50153
GH53
  27158
GH55
  28561
  141407
  270280
GH63
  107664
GH64
  20450
  69748
  31360
GH65
  62782
  104252
GH71
  46823
  61684
  62020
GH71+CBM24+CBM24
  110769
GH72
  96244
  16240
  34070
  41736
  18816
GH72+CBM43
  128687
  129545
GH76
  130208
  131366
  39609
  65240
  118543
  41749
  142714
  105473
  110632
  77004
GH78
  99763
  20443
  20590
  60088
GH79
  51869
  59775
GH81
  20982
  278076
GH89
  18724
GH92
  118046
  142881
  107301
  126646
  67630
GH93
  37644
  104797
GH95
  51511
GH105
  59297
GH106
  59833
GH115
  61803
GH125
  67653
  30817
GH128
  56743
  103387
  214252
GH132
  48217
  135561
GH142
  259680
GH152
  99823
GH154
  108423
GHnc
  91950
  89551
  62324
  19925
GT1
  53936
  54536
  111629
  93979
  32864
  135427
  128304
GT2
  93293
  46362
  46530
  83741
  133949
  16286
  135032
  35322
  44938
  61197
  146462
  45438
  160540
  28795
GT3
  215408
GT4
  105492
  98602
  42557
  31954
GT8
  41714
  143296
  70851
  17909
GT15
  135918
  98090
  29614
  30673
GT17
  56709
GT20
  46764
  53576
  22604
GT21
  33896
GT22
  33055
  39764
  35192
  42931
GT24
  146747
GT31
  14409
  74783
  34616
  36469
GT32
  47140
  49598
  34360
  60048
  91668
  42360
GT33
  16487
GT34
  96678
  139051
GT35
  134454
GT39
  116334
  144614
  61492
GT41
  139545
GT48
  192527
GT50
  123913
GT57
  15478
  114971
GT58
  145932
GT59
  133951
GT61
  142178
GT62
  62473
  131890
  146091
GT66
  47643
GT69
  71652
  32956
  37687
GT76
  52391
GT90
  66751
  105467
  110719
GTnc
  131125
  16200
  98768
  106166
  22258
  108780
  131300
  133463
  202913
  145000
  30508
PL7
  90616
PL42
  48654
CE4
  36612
  270703
CE5
  49238
CE8
  20970
CE9
  42982
CE16
  142480
CEnc
  17344
  125749
  16142
AA1
  111255
  98139
  66381
  66039
  52780
  126342
  37208
  272822
  122934
  68456
AA2
  21787
  32350
AA3
  115984
  59892
  57262
  35707
  69336
  144091
AA4
  91627
  35213
AA5
  16280
  65593
AA6
  33726
AA9+CBM18
  140774
AA11
  84482
  42138
AA14
  20162
CBM1+GH5
  50138
CBM18+CBM18+GH18
  98093
CBM18+GH16
  118540
CBM18+GH18
  53512
CBM21
  173185
CBM48
  153607
  126936
CBM48+GH13
  104301
CBM50
  134313
CBM50+CBM50+CBM18+CBM18+CBM18+CBM50
  17233
CBM50+CBM50+CBM50+CBM50+CBM50+CBM50
  61338